L-valine biosynthesis in Kroppenstedtia pulmonis

Class: Amino-acid biosynthesis. Proteins placed by automatic annotation (unreviewed entries).

Sub-pathway: L-valine from pyruvate
Step 1 of 4: acetolactate synthase (EC 2.2.1.6). Genes: ilvB (GXN76_05590, A0A7D3XSC2), ilvB (GXN76_09760, A0A7D4BK87), ilvN (GXN76_05595, A0A7D4CEN6)
  2 pyruvate + H(+) = (2S)-2-acetolactate + CO2 [RHEA:25249]
Step 2 of 4: ketol-acid reductoisomerase (NADP(+)) (EC 1.1.1.86); ketol-acid reductoisomerase [NAD(P)(+)] (EC 1.1.1.383). Genes: ilvC (GXN76_05600, A0A7D4BGY0)
  (2R)-2,3-dihydroxy-3-methylbutanoate + NADP(+) = (2S)-2-acetolactate + NADPH + H(+) [RHEA:22068]
  (2R,3R)-2,3-dihydroxy-3-methylpentanoate + NADP(+) = (S)-2-ethyl-2-hydroxy-3-oxobutanoate + NADPH + H(+) [RHEA:13493]
Step 3 of 4: dihydroxy-acid dehydratase (EC 4.2.1.9). Genes: ilvD (GXN76_05585, A0A7D4BVH7)
  (2R,3R)-2,3-dihydroxy-3-methylpentanoate = (S)-3-methyl-2-oxopentanoate + H2O [RHEA:27694]
  (2R)-2,3-dihydroxy-3-methylbutanoate = 3-methyl-2-oxobutanoate + H2O [RHEA:24809]
Step 4 of 4: branched-chain-amino-acid transaminase (EC 2.6.1.42). Genes: ilvE (GXN76_06265, A0A7D3XIM9)
  L-valine + 2-oxoglutarate = 3-methyl-2-oxobutanoate + L-glutamate [RHEA:24813]
  L-leucine + 2-oxoglutarate = 4-methyl-2-oxopentanoate + L-glutamate [RHEA:18321]
  L-isoleucine + 2-oxoglutarate = (S)-3-methyl-2-oxopentanoate + L-glutamate [RHEA:24801]
